Organism: Arabidopsis thaliana
Source: MapMan bin assignment (MapMan store resource 532)

Genes assigned to this bin (1):
- AT1G01930 (zinc finger protein-like protein)

MapMan bin: RNA processing > RNA homeostasis > NGD No-Go Decay > peptidyl-tRNA hydrolase (VMS1)
Identifier: 16.4.7.3
Parent bin: RNA processing > RNA homeostasis > NGD No-Go Decay
